D-ribose degradation in Luteimonas chenhongjianii

Class: Carbohydrate metabolism. Proteins placed by automatic annotation (unreviewed entries).

Sub-pathway: D-ribose 5-phosphate from beta-D-ribopyranose
Step 2 of 2: ribokinase (EC 2.7.1.15). Genes: rbsK (CNR27_03340, A0A290XBR9), rbsK (CNR27_13755, A0A290XIK3)
  D-ribose + ATP = D-ribose 5-phosphate + ADP + H(+) [RHEA:13697]
